# Protein modification > hydroxylation

Organism: Miscanthus sinensis
Source: MapMan bin assignment (PLAZA 5.0)

Protein modification > hydroxylation > prolyl hydroxylase (20):
Misin17G183300, Misin02G182800, Misin16G179000, Misin11G032300, Misin02G058600, Misin02G028200, Misin15G125100, Misin07G551900, Misin02G219700, MisinT096100, Misin03G057300, Misin01G066500, Misin12G045500, Misin01G193400, Misin01G227600, Misin04G064800, Misin01G043300, Misin15G125200, Misin07G551800, Misin03G057200

Identifier: 18.9
Parent bin: Protein modification
Child terms with annotated genes: Protein modification > hydroxylation > prolyl hydroxylase (20)
